A KEGG organism pathway
Organism: Leptopilina heterotoma (Eukaryotes > Animals > Insects > Hymenoptera)
Genes are placed on KEGG's reference pathway by orthology. The organism may not use every step.
Only part of this genome's gene assignments is listed here.

Reaction sequence 1 (genes listed for only part of it)
1. L-Glutamate => L-Glutamyl-tRNA(Glu). tRNA(Glu) + L-Glutamate + ATP <=> L-Glutamyl-tRNA(Glu) + Diphosphate + AMP (R05578, EC 6.1.1.17). Catalysed by glutamyl-tRNA synthetase: GluRS-m (122501255); bifunctional glutamyl/prolyl-tRNA synthetase: GluProRS (122503324).
2. L-Glutamyl-tRNA(Glu) => (S)-4-Amino-5-oxopentanoate. Reaction R04109.
3. (S)-4-Amino-5-oxopentanoate => 5-Aminolevulinate. Reaction R02272.
4. 5-Aminolevulinate => Porphobilinogen. Reaction R00036.
5. Porphobilinogen => Hydroxymethylbilane. 4 Porphobilinogen + H2O <=> Hydroxymethylbilane + 4 Ammonia (R00084, EC 2.5.1.61). Catalysed by hydroxymethylbilane synthase: l(3)02640 (122512244).
6. Hydroxymethylbilane => Uroporphyrinogen III. Reaction R03165.
7. Uroporphyrinogen III => Coproporphyrinogen III. Uroporphyrinogen III <=> Coproporphyrinogen III + 4 CO2 (R03197, EC 4.1.1.37). Catalysed by uroporphyrinogen decarboxylase: Urod (122511282).
8. Coproporphyrinogen III => Protoporphyrinogen IX. Coproporphyrinogen III + Oxygen <=> Protoporphyrinogen IX + 2 CO2 + 2 H2O (R03220, EC 1.3.3.3). Catalysed by coproporphyrinogen III oxidase: Coprox (122498804).
9. Protoporphyrinogen IX => Protoporphyrin. Protoporphyrinogen IX + 3 Oxygen <=> Protoporphyrin + 3 Hydrogen peroxide (R03222, EC 1.3.3.4). Catalysed by protoporphyrinogen/coproporphyrinogen III oxidase: Ppox (122506227).
10. Protoporphyrin => Heme. Protoporphyrin + Fe2+ <=> Heme + 2 H+ (R00310, EC 4.98.1.1). Catalysed by protoporphyrin/coproporphyrin ferrochelatase: FeCH (122511671).

Further reactions
- Cob(II)yrinate a,c diamide => Adenosyl cobyrinate a,c diamide. 2 ATP + 2 Cob(II)yrinate a,c diamide + [Reduced NADPH---hemoprotein reductase] <=> 2 Triphosphate + 2 Adenosyl cobyrinate a,c diamide + [Oxidized NADPH---hemoprotein reductase] (R12184, EC 2.5.1.17). Catalysed by cob(I)alamin adenosyltransferase: 122498568.
- Coproporphyrinogen III => Coproporphyrin III. Coproporphyrinogen III + 3 Oxygen <=> Coproporphyrin III + 3 Hydrogen peroxide (R04178, EC 1.3.3.15). Catalysed by protoporphyrinogen/coproporphyrinogen III oxidase: Ppox.
- Coproporphyrin III => Fe-coproporphyrin III. Fe-coproporphyrin III + 2 H+ <=> Coproporphyrin III + Fe2+ (R11329, EC 4.99.1.9). Catalysed by protoporphyrin/coproporphyrin ferrochelatase: FeCH.
- Glycine => 5-Aminolevulinate. Succinyl-CoA + Glycine <=> 5-Aminolevulinate + CoA + CO2 (R00830, EC 2.3.1.37). Catalysed by 5-aminolevulinate synthase: Alas (122513086).
- Cob(I)yrinate a,c diamide => Adenosyl cobyrinate a,c diamide. Cob(I)yrinate a,c diamide + ATP <=> Adenosyl cobyrinate a,c diamide + Triphosphate (R05220, EC 2.5.1.17). Catalysed by cob(I)alamin adenosyltransferase: 122498568.
- Uroporphyrinogen I => Coproporphyrinogen I. Uroporphyrinogen I <=> Coproporphyrinogen I + 4 CO2 (R04972, EC 4.1.1.37). Catalysed by uroporphyrinogen decarboxylase: Urod.
- Heme <=> Biliverdin + Fe2+. Heme + 3 [Reduced NADPH---hemoprotein reductase] + 3 Oxygen <=> Biliverdin + CO + Fe2+ + 3 [Oxidized NADPH---hemoprotein reductase] + 3 H2O (R00311, EC 1.14.14.18). Catalysed by heme oxygenase 2: Ho (122498961).
- Fe2+ => Fe3+. Oxygen + 4 Fe2+ + 4 H+ <=> 4 Fe3+ + 2 H2O (R00078, EC 1.16.3.1). Catalysed by ferritin heavy chain: Fer1HCH (122502892), 122508346; frataxin: fh (122502136).
- Biliverdin => Bilirubin. Bilirubin + NAD+ <=> Biliverdin + NADH + H+ (R02391, EC 1.3.1.24). Catalysed by biliverdin reductase / flavin reductase: 122498967.
- Bilirubin => Bilirubin beta-diglucuronide. 2 UDP-glucuronate + Bilirubin <=> 2 UDP + Bilirubin beta-diglucuronide (R02389, EC 2.4.1.17). Catalysed by glucuronosyltransferase: 122498096, 122498169, 122501946, 122501951, 122501952, 122501953, 122501957.
- Bilirubin beta-diglucuronide => D-Urobilinogen. Bilirubin beta-diglucuronide + 2 H2O + 3 Reduced acceptor <=> D-Urobilinogen + 2 D-Glucuronate + 3 Acceptor (R04979, EC 3.2.1.31). Catalysed by beta-glucuronidase: 122506360.
- Biliverdin => Bilirubin. Bilirubin + NADP+ <=> Biliverdin + NADPH + H+ (R02393, EC 1.3.1.24). Catalysed by biliverdin reductase / flavin reductase: 122498967.
- Heme => Cytochrome c. Cytochrome c <=> Apocytochrome c + Heme (R02480, EC 4.4.1.17). Catalysed by cytochrome c heme-lyase: Cchl (122505339).
- Heme => Heme O. Heme + H2O + trans,trans-Farnesyl diphosphate <=> Heme O + Diphosphate (R07411, EC 2.5.1.141). Catalysed by heme o synthase: Cox10 (122509256).
- Heme O => Heme A. Heme O + H2O + 2 Acceptor <=> Heme A + 2 Reduced acceptor (R07412, EC 1.17.99.9). Catalysed by heme a synthase: 122508181.
- Cob(I)alamin => Cobamide coenzyme. ATP + Cob(I)alamin <=> Triphosphate + Cobamide coenzyme (R01492, EC 2.5.1.17). Catalysed by cob(I)alamin adenosyltransferase: 122498568.
- Cobinamide => Adenosyl cobinamide. ATP + Cobinamide <=> Triphosphate + Adenosyl cobinamide (R07268, EC 2.5.1.17). Catalysed by cob(I)alamin adenosyltransferase: 122498568.

Name of this pathway: Porphyrin metabolism - Leptopilina heterotoma
KEGG pathway lht00860
Class: Metabolism > Metabolism of cofactors and vitamins

Porphyrins are a group of chemical compounds with the backbone ring structure consisting of four linked pyrrole units. Metal complexes of porphyrins, as well as those of corrinoids with the one-carbon shorter ring structure, play important biological roles. They include iron-containing heme, magnesium-containing chlorophyll, nickel-containing coenzyme F430 and cobalt-containing cobamide (such as vitamin B12 coenzyme) as shown in this map.
